A KEGG organism pathway
Organism: Hoylesella buccalis (Prokaryotes > Bacteria > Bacteroidota > Hoylesella)
Projected from a reference pathway through KEGG orthologs, so not all of it need apply to this organism.

Genes:
LK429_07040: long-chain fatty acid--CoA ligase [K01897; EC 6.2.1.3]
LK429_11440: AMP-binding protein [K01897; EC 6.2.1.3]
nudC (LK429_12065): NAD(+) diphosphatase [K03426; EC 3.6.1.22]

Name of this pathway: Peroxisome - Hoylesella buccalis
KEGG pathway pbuc04146
Class: Cellular Processes > Transport and catabolism

Peroxisomes are essential organelles that play a key role in redox signalling and lipid homeostasis. They contribute to many crucial metabolic processes such as fatty acid oxidation, biosynthesis of ether lipids and free radical detoxification. The biogenesis of peroxisomes starts with the early peroxins PEX3, PEX16 and PEX19 and proceeds via several steps. The import of membrane proteins into peroxisomes needs PEX19 for recognition, targeting and insertion via docking at PEX3. Matrix proteins in the cytosol are recognized by peroxisomal targeting signals (PTS) and transported to the docking complex at the peroxisomal membrane. Peroxisomes' deficiencies lead to severe and often fatal inherited peroxisomal disorders (PD). PDs are usually classified in two groups. The first group is disorders of peroxisome biogenesis which include Zellweger syndrome, and the second group is single peroxisomal enzyme deficiencies.
